UMP biosynthesis via de novo pathway in Cryobacterium frigoriphilum

Class: Pyrimidine metabolism. Proteins placed by automatic annotation (unreviewed entries).

Sub-pathway: (S)-dihydroorotate from bicarbonate
Step 1 of 3: carbamoyl-phosphate synthase (glutamine-hydrolyzing) (EC 6.3.5.5); glutaminase (EC 3.5.1.2). Genes: carA (E3T55_15725, A0A4R8ZV57)
  hydrogencarbonate + L-glutamine + 2 ATP + H2O = carbamoyl phosphate + L-glutamate + 2 ADP + phosphate + 2 H(+) [RHEA:18633]
  L-glutamine + H2O = L-glutamate + NH4(+) [RHEA:15889]
Step 1 of 3: carbamoyl-phosphate synthase (glutamine-hydrolyzing) (EC 6.3.5.5); carbamoyl-phosphate synthase (ammonia) (EC 6.3.4.16). Genes: carB (E3T55_15720, A0A4R8ZVF8)
  hydrogencarbonate + L-glutamine + 2 ATP + H2O = carbamoyl phosphate + L-glutamate + 2 ADP + phosphate + 2 H(+) [RHEA:18633]
  hydrogencarbonate + NH4(+) + 2 ATP = carbamoyl phosphate + 2 ADP + phosphate + 2 H(+) [RHEA:18029]
Step 2 of 3: aspartate carbamoyltransferase (EC 2.1.3.2). Genes: pyrB (E3T55_15740, A0A4R8ZV80)
  carbamoyl phosphate + L-aspartate = N-carbamoyl-L-aspartate + phosphate + H(+) [RHEA:20013]
Step 3 of 3: dihydroorotase (EC 3.5.2.3). Genes: pyrC (E3T55_15735, A0A4R8ZVG5)
  (S)-dihydroorotate + H2O = N-carbamoyl-L-aspartate + H(+) [RHEA:24296]

Sub-pathway: orotate from (S)-dihydroorotate (quinone route)
Step 1 of 1: dihydroorotate dehydrogenase (quinone) (EC 1.3.5.2). Genes: pyrD (E3T55_07775, A0A4V3IRI7)
  (S)-dihydroorotate + a quinone = orotate + a quinol [RHEA:30187]

Sub-pathway: UMP from orotate
Step 1 of 2: orotate phosphoribosyltransferase (EC 2.4.2.10). Genes: pyrE (E3T55_14100, A0A4R8ZVR0)
  orotidine 5'-phosphate + diphosphate = orotate + 5-phospho-alpha-D-ribose 1-diphosphate [RHEA:10380]
Step 2 of 2: orotidine-5'-phosphate decarboxylase (EC 4.1.1.23). Genes: pyrF (E3T55_15715, A0A4R8ZVI4)
  orotidine 5'-phosphate + H(+) = UMP + CO2 [RHEA:11596]
